IMP biosynthesis via de novo pathway in Helicobacter canis NCTC 12740

Class: Purine metabolism. Proteins placed by automatic annotation (unreviewed entries).

Sub-pathway: IMP from 5-formamido-1-(5-phospho-D-ribosyl)imidazole-4-carboxamide
Step 1 of 1: IMP cyclohydrolase (EC 3.5.4.10); phosphoribosylaminoimidazolecarboxamide formyltransferase (EC 2.1.2.3). Genes: purH (HMPREF2087_00508, V8CKP1)
  IMP + H2O = 5-formamido-1-(5-phospho-D-ribosyl)imidazole-4-carboxamide [RHEA:18445]
  (6R)-10-formyltetrahydrofolate + 5-amino-1-(5-phospho-beta-D-ribosyl)imidazole-4-carboxamide = 5-formamido-1-(5-phospho-D-ribosyl)imidazole-4-carboxamide + (6S)-5,6,7,8-tetrahydrofolate [RHEA:22192]

Sub-pathway: N(1)-(5-phospho-D-ribosyl)glycinamide from 5-phospho-alpha-D-ribose 1-diphosphate
Step 1 of 2: amidophosphoribosyltransferase (EC 2.4.2.14). Genes: purF (HMPREF2087_01322, V8CHP5)
  5-phospho-beta-D-ribosylamine + L-glutamate + diphosphate = 5-phospho-alpha-D-ribose 1-diphosphate + L-glutamine + H2O [RHEA:14905]
Step 2 of 2: phosphoribosylamine--glycine ligase (EC 6.3.4.13). Genes: purD (HMPREF2087_01670, V8CFE8)
  5-phospho-beta-D-ribosylamine + glycine + ATP = N(1)-(5-phospho-beta-D-ribosyl)glycinamide + ADP + phosphate + H(+) [RHEA:17453]

Sub-pathway: N(2)-formyl-N(1)-(5-phospho-D-ribosyl)glycinamide from N(1)-(5-phospho-D-ribosyl)glycinamide (10-formyl THF route)
Step 1 of 1: phosphoribosylglycinamide formyltransferase 1 (EC 2.1.2.2). Genes: purN (HMPREF2087_01744, V8CFW8)
  N(1)-(5-phospho-beta-D-ribosyl)glycinamide + (6R)-10-formyltetrahydrofolate = N(2)-formyl-N(1)-(5-phospho-beta-D-ribosyl)glycinamide + (6S)-5,6,7,8-tetrahydrofolate + H(+) [RHEA:15053]

Sub-pathway: 5-amino-1-(5-phospho-D-ribosyl)imidazole from N(2)-formyl-N(1)-(5-phospho-D-ribosyl)glycinamide
Step 1 of 2: phosphoribosylformylglycinamidine synthase (EC 6.3.5.3). Genes: purS (HMPREF2087_01640, V8CFC3), purL (HMPREF2087_01788, V8CG44)
  N(2)-formyl-N(1)-(5-phospho-beta-D-ribosyl)glycinamide + L-glutamine + ATP + H2O = 2-formamido-N(1)-(5-O-phospho-beta-D-ribosyl)acetamidine + L-glutamate + ADP + phosphate + H(+) [RHEA:17129]
Step 1 of 2: phosphoribosylformylglycinamidine synthase (EC 6.3.5.3); glutaminase (EC 3.5.1.2). Genes: purQ (HMPREF2087_01639, V8CGC4)
  N(2)-formyl-N(1)-(5-phospho-beta-D-ribosyl)glycinamide + L-glutamine + ATP + H2O = 2-formamido-N(1)-(5-O-phospho-beta-D-ribosyl)acetamidine + L-glutamate + ADP + phosphate + H(+) [RHEA:17129]
  L-glutamine + H2O = L-glutamate + NH4(+) [RHEA:15889]
Step 2 of 2: phosphoribosylformylglycinamidine cyclo-ligase (EC 6.3.3.1). Genes: purM (HMPREF2087_00524, V8CLI1)
  2-formamido-N(1)-(5-O-phospho-beta-D-ribosyl)acetamidine + ATP = 5-amino-1-(5-phospho-beta-D-ribosyl)imidazole + ADP + phosphate + H(+) [RHEA:23032]

Sub-pathway: 5-amino-1-(5-phospho-D-ribosyl)imidazole-4-carboxylate from 5-amino-1-(5-phospho-D-ribosyl)imidazole (N5-CAIR route)
Step 2 of 2: 5-(carboxyamino)imidazole ribonucleotide mutase (EC 5.4.99.18). Genes: purE (HMPREF2087_01650, V8CFD1)
  5-carboxyamino-1-(5-phospho-D-ribosyl)imidazole + H(+) = 5-amino-1-(5-phospho-D-ribosyl)imidazole-4-carboxylate [RHEA:13193]

Sub-pathway: 5-amino-1-(5-phospho-D-ribosyl)imidazole-4-carboxamide from 5-amino-1-(5-phospho-D-ribosyl)imidazole-4-carboxylate
Step 1 of 2: phosphoribosylaminoimidazolesuccinocarboxamide synthase (EC 6.3.2.6). Genes: purC (HMPREF2087_01641, V8CEG0)
  5-amino-1-(5-phospho-D-ribosyl)imidazole-4-carboxylate + L-aspartate + ATP = (2S)-2-[5-amino-1-(5-phospho-beta-D-ribosyl)imidazole-4-carboxamido]succinate + ADP + phosphate + 2 H(+) [RHEA:22628]
Step 2 of 2: adenylosuccinate lyase (EC 4.3.2.2). Genes: HMPREF2087_00904 (V8CHG6)
  N(6)-(1,2-dicarboxyethyl)-AMP = fumarate + AMP [RHEA:16853]
  (2S)-2-[5-amino-1-(5-phospho-beta-D-ribosyl)imidazole-4-carboxamido]succinate = 5-amino-1-(5-phospho-beta-D-ribosyl)imidazole-4-carboxamide + fumarate [RHEA:23920]

Sub-pathway: formate from 10-formyl-5,6,7,8-tetrahydrofolate
Step 1 of 1: formyltetrahydrofolate deformylase (EC 3.5.1.10). Genes: purU (HMPREF2087_01750, V8CGP1)
  (6R)-10-formyltetrahydrofolate + H2O = (6S)-5,6,7,8-tetrahydrofolate + formate + H(+) [RHEA:19833]
